Ectoine biosynthesis in Rhodococcus xishaensis

Class: Amine and polyamine biosynthesis. Proteins placed by automatic annotation (unreviewed entries).

Sub-pathway: L-ectoine from L-aspartate 4-semialdehyde
Step 1 of 3: diaminobutyrate--2-oxoglutarate transaminase (EC 2.6.1.76). Genes: ectB (EGT50_02735, A0A3S3B8E4), ectB (EGT50_16625, A0A3S3ZGK4)
  L-2,4-diaminobutanoate + 2-oxoglutarate = L-aspartate 4-semialdehyde + L-glutamate [RHEA:11160]
Step 2 of 3: diaminobutyrate acetyltransferase (EC 2.3.1.178). Genes: ectA (EGT50_02740, A0A3S3E516), ectA (EGT50_16620, A0A438ANH8)
  L-2,4-diaminobutanoate + acetyl-CoA = (2S)-4-acetamido-2-aminobutanoate + CoA + H(+) [RHEA:16901]
Step 3 of 3: ectoine synthase (EC 4.2.1.108). Genes: ectC (EGT50_16630, A0A438ANZ0)
  (2S)-4-acetamido-2-aminobutanoate = L-ectoine + H2O [RHEA:17281]
